Organism: Beta vulgaris subsp. vulgaris
Source: MapMan bin assignment (MapMan store resource 534)

Genes assigned to this bin (1):
- bv7_172570_ifcz

MapMan bin: Coenzyme metabolism > thiamine pyrophosphate biosynthesis > pyrimidine moiety > hydroxymethylpyrimidine phosphate synthase (ThiC)
Identifier: 7.2.1.1
Parent bin: Coenzyme metabolism > thiamine pyrophosphate biosynthesis > pyrimidine moiety
